Histidine biosynthesis in Yersinia enterocolitica sub enterocolitica 8081

Genome GCF_000009345.1 (Gammaproteobacteria); 11 of 11 orthologous groups present.

- PrsA, Phosphoribosylpyrophosphate synthetase (COG0462; EC 2.7.6.1): YE_RS12185 (WP_004390739.1, 315 aa)
- HisG, ATP phosphoribosyltransferase (COG0040; EC 2.4.2.17): YE_RS13825 (WP_004388789.1, 299 aa)
- HisI2, Phosphoribosyl-ATP pyrophosphohydrolase (COG0140; EC 3.6.1.31): YE_RS13860 (WP_005168349.1, 204 aa)
- HisI1, Phosphoribosyl-AMP cyclohydrolase (COG0139; EC 3.5.4.19): YE_RS13860 (WP_005168349.1, 204 aa)
- HisA, Phosphoribosylformimino-5-aminoimidazole carboxamide ribonucleotide (ProFAR) isomerase (COG0106; EC 5.3.1.16): YE_RS13850 (WP_011816714.1, 245 aa)
- HisF, Imidazole glycerol-phosphate, synthase subunit (COG0107; EC 4.3.2.10): YE_RS13370 (WP_005168553.1, 279 aa), YE_RS13855 (WP_005168354.1, 258 aa)
- HisH, Imidazole glycerol-phosphate synthase, glutamine amidotransferase subunit (COG0118; EC 4.3.2.10): YE_RS13845 (WP_005168362.1, 196 aa)
- HisB2, Imidazole glycerol-phosphate dehydratase (COG0131; EC 4.2.1.19): YE_RS13840 (WP_005168369.1, 355 aa)
- HisB1/GmhB, Histidinol phosphatase, HAD superfamily (COG0241; EC 3.1.3.15): YE_RS13840 (WP_005168369.1, 355 aa), YE_RS16305 (WP_005173139.1, 188 aa)
- HIS2, Histidinol phosphatase, PHP family (COG1387; EC 3.1.3.15): YE_RS12110 (WP_005161298.1, 245 aa)
- HisD, Histidinol dehydrogenase (COG0141; EC 1.1.1.23): YE_RS13830 (WP_011816713.1, 441 aa)
